Organism: Malus domestica
Source: MapMan bin assignment (PLAZA 5.0)

Genes assigned to this bin (17):
MD01G1062100, MD01G1103600, MD07G1273900, MD08G1009500, MD10G1036500, MD01G1205300, MD10G1208900, MD15G1008400, MD01G1062700, MD08G1130800, MD08G1210300, MD03G1144800, MD02G1116700, MD10G1125000, MD10G1067200, MD05G1122400, MD10G1067100

MapMan bin: Protein homeostasis > ubiquitin-proteasome system > ubiquitin-fold protein conjugation > Cullin-based ubiquitylation complexes > SKP1-CUL1-FBX (SCF) E3 ubiquitin ligase complexes > target protein binding component SKP1/ASK1
Identifier: 19.2.2.8.1.2
Parent bin: Protein homeostasis > ubiquitin-proteasome system > ubiquitin-fold protein conjugation > Cullin-based ubiquitylation complexes > SKP1-CUL1-FBX (SCF) E3 ubiquitin ligase complexes
